A KEGG organism pathway
Organism: Moschus berezovskii (Chinese forest musk deer) (Eukaryotes > Animals > Mammals > Artiodactyla)
Projected from a reference pathway through KEGG orthologs, so not all of it need apply to this organism.

## Interactions and regulation (reference wiring, genes placed by orthology)
- Key: -> activation, -| inhibition, => induced expression, =| repressed expression, --- binding, -+- dissociation, ..> indirect effect, -/- lost interaction, ... state change.
- Dopamine -> DRD2; DRD1; DRD5; DRD3/DRD4
- DRD2 -| TH (indirect effect)
- DRD5 -> GNAQ; GNAS/GNAL/129561531 [GNAS]
- GNAS/GNAL/129561531 [GNAS] -> ADCY5
- ADCY5 -> 3',5'-Cyclic AMP
- 3',5'-Cyclic AMP -> PRKACB/PRKACA
- PRKACB/PRKACA -> CREB1 group (CREB1, ATF2, ATF4, CREB3L4, CREB3L2, CREB3L1, CREB3, CREB3L3, CREB5, ATF6B, 129540547 [ATF4]); PPP1R1B; CACNA1C/CACNA1D; GRIN2A/GRIN2B; GRIA1 group (GRIA1, GRIA2, GRIA3, GRIA4) (phosphorylation)
- PRKACB/PRKACA -> MAPK12 group (MAPK12, MAPK11, MAPK13, MAPK14, MAPK8, MAPK9, MAPK10, 129545108 [P38]) (indirect effect)
- PRKACB/PRKACA -| SCN1A (phosphorylation)
- MAPK12 group -> FOS
- PPP1R1B -| PPP1CB group (PPP1CB, PPP1CC, PPP1CA, 129537845 [PPP1C])
- PPP1CB group -| CACNA1C/CACNA1D; GRIN2A/GRIN2B; GRIA1 group (dephosphorylation)
- GNAQ -> PLCB3 group (PLCB3, PLCB4, PLCB1, PLCB2)
- PLCB3 group -> D-myo-Inositol 1,4,5-trisphosphate; Diacylglycerol
- D-myo-Inositol 1,4,5-trisphosphate -> ITPR1/ITPR2/ITPR3
- Diacylglycerol -> PRKCA/PRKCB/PRKCG
- PRKCA/PRKCB/PRKCG -> FOS
- DRD1 -> GNAQ; GNAS/GNAL/129561531 [GNAS]
- DRD1 --- CALY
- DRD2 -> SLC6A3
- DRD2 -> GNAI3 group (GNAI3, GNAI2, GNAI1, GNAO1, GNB1, GNB2, GNB3, GNB5, GNG3, GNG4, GNG14, GNGT1); the complex of ARRB2/ARRB1 + PPP2CB group (PPP2CB, PPP2CA, PPP2R1A, PPP2R1B, PPP2R2A, PPP2R2B, PPP2R2C, PPP2R3A, PPP2R3C, PPP2R3B, PPP2R5D, PPP2R5B, PPP2R5C, PPP2R5A, PPP2R5E, 129539208 [PPP2C], 129564222 [PPP2C], 129563803 [PPP2R1], 129563804 [PPP2R1], 129542474 [PPP2R2])
- GNAI3 group -> KCNJ3 group (KCNJ3, KCNJ6, KCNJ9, KCNJ5); PLCB3 group
- GNAI3 group -| CACNA1A/CACNA1B; SCN1A; ADCY5
- DRD3/DRD4 -> GNAI3 group
- Calcium cation -> CALM2 group (CALM2, CALM3, CALML6, CALM1, CALML4, 129550549 [CALM], 129551800 [CALM], 129554732 [CALM], 129555444 [CALM], 129562351 [CALM], 129563274 [CALM], 129563997 [CALM], 129564337 [CALM]); PRKCA/PRKCB/PRKCG; CREB1 group
- CALM2 group -> PPP3CB/PPP3CC/PPP3CA; CAMK2B group (CAMK2B, CAMK2G, CAMK2A, CAMK2D)
- PPP3CB/PPP3CC/PPP3CA -| PPP1R1B; CACNA1C/CACNA1D (dephosphorylation)
- PPP2CB group -| AKT2/AKT1/AKT3 (dephosphorylation)
- AKT2/AKT1/AKT3 -| GSK3A/GSK3B (phosphorylation)
- GSK3A/GSK3B -| GRIN2A/GRIN2B; the complex of KIF5A/KIF5C/KIF5B + GRIA1 group (indirect effect)
- GSK3A/GSK3B -> the complex of CLOCK + BMAL1 (indirect effect)

## Genes
- MAOB (129535063): amine oxidase [flavin-containing] B [K00274; EC 1.4.3.4]
- MAOA (129564412): amine oxidase [flavin-containing] A [K00274; EC 1.4.3.4]
- TH (129548408): tyrosine 3-monooxygenase [K00501; EC 1.14.16.2]
- COMT (129542158): catechol O-methyltransferase isoform X1 [K00545; EC 2.1.1.6]
- LRRC51 (129553655): catechol O-methyltransferase [K00545; EC 2.1.1.6]
- DDC (129552836): aromatic-L-amino-acid decarboxylase [K01593; EC 4.1.1.28, 4.1.1.105]
- CALM2 (129539293): calmodulin-2 isoform X1 [K02183]
- CALM3 (129546635): calmodulin-3 [K02183]
- 129550549: calmodulin-1-like [K02183]
- CALML6 (129550970): LOW QUALITY PROTEIN: calmodulin-like protein 6 [K02183]
- 129551800: calmodulin-1-like [K02183]
- 129554732: uncharacterized protein LOC129554732 [K02183]
- 129555444: calmodulin-like [K02183]
- 129562351: calmodulin-1-like [K02183]
- CALM1 (129562550): calmodulin-1 isoform X1 [K02183]
- CALML4 (129562982): LOW QUALITY PROTEIN: calmodulin-like protein 4 [K02183]
- 129563274: calmodulin-1-like [K02183]
- 129563997: calmodulin-like [K02183]
- 129564337: calmodulin-1-like [K02183]
- CLOCK (129561775): circadian locomoter output cycles protein kaput isoform X1 [K02223; EC 2.3.1.48]
- BMAL1 (129554495): basic helix-loop-helix ARNT-like protein 1 isoform X1 [K02296]
- PRKCA (129544793): protein kinase C alpha type isoform X1 [K02677; EC 2.7.11.13]
- GSK3B (129561928): glycogen synthase kinase-3 beta isoform X1 [K03083; EC 2.7.11.26]
- PPP2R1A (129546445): serine/threonine-protein phosphatase 2A 65 kDa regulatory subunit A alpha isoform [K03456]
- PPP2R1B (129554318): serine/threonine-protein phosphatase 2A 65 kDa regulatory subunit A beta isoform [K03456]
- 129563803: serine/threonine-protein phosphatase 2A 65 kDa regulatory subunit A alpha isoform-like [K03456]
- 129563804: serine/threonine-protein phosphatase 2A 65 kDa regulatory subunit A alpha isoform-like [K03456]
- DRD1 (129563245): D(1A) dopamine receptor [K04144]
- DRD2 (129553768): D(2) dopamine receptor [K04145]
- DRD3 (129550589): dopamine receptor D3 [K04146]
- DRD4 (129548404): dopamine receptor D4 [K04147]
- CACNA1A (129559399): voltage-dependent P/Q-type calcium channel subunit alpha-1A [K04344]
- PRKACB (129540637): cAMP-dependent protein kinase catalytic subunit beta isoform X1 [K04345; EC 2.7.11.11]
- PRKACA (129558401): cAMP-dependent protein kinase catalytic subunit alpha isoform X1 [K04345; EC 2.7.11.11]
- GNG14 (129558470): putative guanine nucleotide-binding protein G(I)/G(S)/G(O) subunit gamma-14 [K04347]
- PPP3CB (129555711): serine/threonine-protein phosphatase 2B catalytic subunit beta isoform isoform X1 [K04348; EC 3.1.3.16]
- PPP3CC (129556888): serine/threonine-protein phosphatase 2B catalytic subunit gamma isoform isoform X1 [K04348; EC 3.1.3.16]
- PPP3CA (129562133): protein phosphatase 3 catalytic subunit alpha isoform X1 [K04348; EC 3.1.3.16]
- 129542474: serine/threonine-protein phosphatase 2A 55 kDa regulatory subunit B alpha isoform-like [K04354]
- PPP2R2A (129556913): serine/threonine-protein phosphatase 2A 55 kDa regulatory subunit B alpha isoform isoform X1 [K04354]
- PPP2R2B (129559074): serine/threonine-protein phosphatase 2A 55 kDa regulatory subunit B beta isoform [K04354]
- PPP2R2C (129562057): protein phosphatase 2, regulatory subunit B, gamma [K04354]
- ATF4 (129536687): cyclic AMP-dependent transcription factor ATF-4 [K04374]
- 129540547: LOW QUALITY PROTEIN: cyclic AMP-dependent transcription factor ATF-4-like [K04374]
- FOS (129563123): protein c-Fos [K04379]
- 129539208: serine/threonine-protein phosphatase 2A catalytic subunit beta isoform-like [K04382; EC 3.1.3.16]
- PPP2CB (129549379): serine/threonine-protein phosphatase 2A catalytic subunit beta isoform [K04382; EC 3.1.3.16]
- PPP2CA (129558414): serine/threonine-protein phosphatase 2A catalytic subunit alpha isoform [K04382; EC 3.1.3.16]
- 129564222: serine/threonine-protein phosphatase 2A catalytic subunit alpha isoform-like [K04382; EC 3.1.3.16]
- ARRB2 (129542477): beta-arrestin-2 isoform X1 [K04439]
- ARRB1 (129554677): beta-arrestin-1 isoform X1 [K04439]
- MAPK8 (129555633): mitogen-activated protein kinase 8 isoform X1 [K04440; EC 2.7.11.24]
- MAPK9 (129559467): mitogen-activated protein kinase 9 isoform X1 [K04440; EC 2.7.11.24]
- MAPK10 (129561625): mitogen-activated protein kinase 10 [K04440; EC 2.7.11.24]
- MAPK12 (129537071): mitogen-activated protein kinase 12 isoform X1 [K04441; EC 2.7.11.24]
- MAPK11 (129537073): mitogen-activated protein kinase 11 isoform X1 [K04441; EC 2.7.11.24]
- MAPK13 (129543604): mitogen-activated protein kinase 13 [K04441; EC 2.7.11.24]
- MAPK14 (129543888): mitogen-activated protein kinase 14 isoform X1 [K04441; EC 2.7.11.24]
- 129545108: mitogen-activated protein kinase 14-like [K04441; EC 2.7.11.24]
- ATF2 (129537505): cyclic AMP-dependent transcription factor ATF-2 isoform X1 [K04450]
- AKT2 (129546814): RAC-beta serine/threonine-protein kinase [K04456; EC 2.7.11.1]
- AKT1 (129550706): RAC-alpha serine/threonine-protein kinase [K04456; EC 2.7.11.1]
- AKT3 (129551602): RAC-gamma serine/threonine-protein kinase isoform X1 [K04456; EC 2.7.11.1]
- CAMK2B (129552563): calcium/calmodulin-dependent protein kinase type II subunit beta isoform X1 [K04515; EC 2.7.11.17]
- CAMK2G (129555700): calcium/calmodulin-dependent protein kinase type II subunit gamma isoform X1 [K04515; EC 2.7.11.17]
- CAMK2A (129558512): calcium/calmodulin-dependent protein kinase type II subunit alpha [K04515; EC 2.7.11.17]
- CAMK2D (129562150): calcium/calmodulin-dependent protein kinase type II subunit delta isoform X1 [K04515; EC 2.7.11.17]
- GNAO1 (129547086): guanine nucleotide-binding protein G(o) subunit alpha isoform X1 [K04534]
- GNB1 (129551433): guanine nucleotide-binding protein G(I)/G(S)/G(T) subunit beta-1 [K04536]
- GNB2 (129545675): guanine nucleotide-binding protein G(I)/G(S)/G(T) subunit beta-2 [K04537]
- GNB5 (129562435): guanine nucleotide-binding protein subunit beta-5 [K04539]
- GNG3 (129548858): guanine nucleotide-binding protein G(I)/G(S)/G(O) subunit gamma-3 [K04540]
- GNG4 (129555099): guanine nucleotide-binding protein G(I)/G(S)/G(O) subunit gamma-4 [K04541]
- GNGT1 (129552025): guanine nucleotide-binding protein G(T) subunit gamma-T1 isoform X1 [K04548]
- GNAI3 (129541702): guanine nucleotide-binding protein G(i) subunit alpha-3 [K04630]
- GNAI2 (129547858): guanine nucleotide-binding protein G(i) subunit alpha-2 [K04630]
- GNAI1 (129552346): guanine nucleotide-binding protein G(i) subunit alpha-1 [K04630]
- GNAS (129561499): guanine nucleotide-binding protein G(s) subunit alpha isoforms short isoform X1 [K04632]
- 129561531: neuroendocrine secretory protein 55 [K04632]
- GNAL (129549795): guanine nucleotide-binding protein G(olf) subunit alpha [K04633]
- GNAQ (129556766): guanine nucleotide-binding protein G(q) subunit alpha [K04634]
- SCN1A (129538674): voltage-gated sodium channel type I alpha [K04833]
- CACNA1B (129539723): voltage-dependent N-type calcium channel subunit alpha-1B [K04849]
- CACNA1C (129535727): voltage-dependent L-type calcium channel subunit alpha-1C [K04850]
- CACNA1D (129547932): voltage-dependent L-type calcium channel subunit alpha-1D isoform X1 [K04851]
- ITPR1 (129548039): inositol 1,4,5-trisphosphate receptor type 1 [K04958]
- ITPR2 (129536224): inositol 1,4,5-trisphosphate receptor type 2 isoform X1 [K04959]
- ITPR3 (129543844): inositol 1,4,5-trisphosphate receptor type 3 isoform X1 [K04960]
- KCNJ3 (129538680): potassium inwardly-rectifying channel subfamily J member 3 [K04997]
- KCNJ5 (129548472): potassium inwardly-rectifying channel subfamily J member 5 [K04999]
- KCNJ6 (129552267): G protein-activated inward rectifier potassium channel 2 [K05000]
- KCNJ9 (129541329): potassium inwardly-rectifying channel subfamily J member 9 [K05002]
- SLC6A3 (129553081): sodium-dependent dopamine transporter [K05036]
- GRIA1 (129559020): glutamate receptor 1 isoform X1 [K05197]
- GRIA2 (129542260): glutamate receptor 2 [K05198]
- GRIA3 (129564201): glutamate receptor 3 [K05199]
- GRIA4 (129554234): glutamate receptor 4 [K05200]
- GRIN2A (129545368): glutamate receptor ionotropic, NMDA 2A [K05209]
- GRIN2B (129536255): glutamate receptor ionotropic, NMDA 2B [K05210]
- DRD5 (129562107): dopamine receptor D5 [K05840]
- PLCB3 (129548814): 1-phosphatidylinositol 4,5-bisphosphate phosphodiesterase beta-3 isoform X1 [K05858; EC 3.1.4.11]
- PLCB4 (129556526): 1-phosphatidylinositol 4,5-bisphosphate phosphodiesterase beta-4 isoform X1 [K05858; EC 3.1.4.11]
- PLCB1 (129556560): 1-phosphatidylinositol 4,5-bisphosphate phosphodiesterase beta-1 isoform X1 [K05858; EC 3.1.4.11]
- PLCB2 (129563187): 1-phosphatidylinositol 4,5-bisphosphate phosphodiesterase beta-2 isoform X1 [K05858; EC 3.1.4.11]
- CREB1 (129538457): cyclic AMP-responsive element-binding protein 1 isoform X1 [K05870]
- 129537845: serine/threonine-protein phosphatase PP1-gamma catalytic subunit [K06269; EC 3.1.3.16]
- PPP1CB (129539892): serine/threonine-protein phosphatase PP1-beta catalytic subunit [K06269; EC 3.1.3.16]
- PPP1CC (129542802): serine/threonine-protein phosphatase PP1-gamma catalytic subunit [K06269; EC 3.1.3.16]
- PPP1CA (129548700): serine/threonine-protein phosphatase PP1-alpha catalytic subunit isoform X1 [K06269; EC 3.1.3.16]
- GNB3 (129536555): guanine nucleotide-binding protein G(I)/G(S)/G(T) subunit beta-3 [K07825]
- ADCY5 (129536585): adenylate cyclase type 5 [K08045; EC 4.6.1.1]
- SLC18A2 (129555318): synaptic vesicular amine transporter [K08155]
- SLC18A1 (129557342): chromaffin granule amine transporter [K08155]
- GSK3A (129546768): glycogen synthase kinase-3 alpha [K08822; EC 2.7.11.26]
- CREB5 (129552502): cyclic AMP-responsive element-binding protein 5 isoform X1 [K09047]
- CREB3L4 (129540564): cyclic AMP-responsive element-binding protein 3-like protein 4 isoform X1 [K09048]
- CREB3L2 (129552685): cyclic AMP-responsive element-binding protein 3-like protein 2 isoform X1 [K09048]
- CREB3L1 (129554794): cyclic AMP-responsive element-binding protein 3-like protein 1 isoform X1 [K09048]
- CREB3 (129556793): cyclic AMP-responsive element-binding protein 3 isoform X1 [K09048]
- CREB3L3 (129559023): cyclic AMP-responsive element-binding protein 3-like protein 3 [K09048]
- ATF6B (129543841): cyclic AMP-dependent transcription factor ATF-6 beta [K09049]
- KIF5A (129535944): kinesin heavy chain [K10396; EC 5.6.1.3]
- KIF5C (129538351): kinesin heavy chain [K10396; EC 5.6.1.3]
- KIF5B (129558468): kinesin-1 heavy chain isoform X1 [K10396; EC 5.6.1.3]
- PPP2R3A (129547508): serine/threonine-protein phosphatase 2A regulatory subunit B'' subunit alpha isoform X1 [K11583]
- PPP2R3C (129550514): serine/threonine-protein phosphatase 2A regulatory subunit B'' subunit gamma [K11583]
- PPP2R3B (129564509): serine/threonine-protein phosphatase 2A regulatory subunit B'' subunit beta isoform X1 [K11583]
- PPP2R5D (129543513): serine/threonine-protein phosphatase 2A 56 kDa regulatory subunit delta isoform [K11584]
- PPP2R5B (129548796): serine/threonine-protein phosphatase 2A 56 kDa regulatory subunit beta isoform isoform X1 [K11584]
- PPP2R5C (129550662): serine/threonine-protein phosphatase 2A 56 kDa regulatory subunit gamma isoform isoform X1 [K11584]
- PPP2R5A (129551253): serine/threonine-protein phosphatase 2A 56 kDa regulatory subunit alpha isoform [K11584]
- PPP2R5E (129563521): serine/threonine-protein phosphatase 2A 56 kDa regulatory subunit epsilon isoform isoform X1 [K11584]
- CALY (129535553): neuron-specific vesicular protein calcyon [K15493]
- PPP1R1B (129544354): protein phosphatase 1 regulatory subunit 1B [K15494]
- PRKCB (129545462): protein kinase C beta type isoform X1 [K19662; EC 2.7.11.13]
- PRKCG (129546400): protein kinase C gamma type [K19663; EC 2.7.11.13]

This pathway is Dopaminergic synapse - Moschus berezovskii (Chinese forest musk deer).
KEGG pathway mbez04728
Class: Organismal Systems > Nervous system
